Fatty acid synthesis in Skermanella stibiiresistens SB22
Subsystem of EMBL GEMs Skermanella stibiiresistens SB22, a genome-scale metabolic model of Skermanella stibiiresistens SB22. It holds 3 reactions and 4 genes.
The model file names no subsystems; reactions are grouped by the subsystem or pathway that their identifiers have in BiGG, VMH, KEGG or MetaCyc, so a group may be only a fragment of its pathway.

1. C180SN
   Acetoacetyl-ACP + 23 H+ + 7 Malonyl-[acyl-carrier protein] + 16 NADPH -> 7 Acyl carrier protein + 7 CO2 + 8 H2O + 16 NADP+ + Octadecanoyl-ACP (n-C18:0ACP)  (cytosol)
   Genes: WP_037447326.1 and WP_037447640.1 and WP_037453714.1 and WP_037460314.1

2. Fatty acid biosynthesis (n-C20:0)
   3 H+ + Malonyl-[acyl-carrier protein] + 2 NADPH + Octadecanoyl-ACP (n-C18:0ACP) -> Acyl carrier protein + CO2 + H2O + 2 NADP+ + Eicosanoyl-ACP (n-C20:0)  (cytosol)

3. KAS HP2
   2 H+ + Malonyl-[acyl-carrier protein] + NADPH + Palmitoyl-ACP (n-C16:0ACP) -> (R)-3-Hydroxyoctadecanoyl-[acyl-carrier protein] + Acyl carrier protein + CO2 + NADP+  (cytosol)
   Genes: WP_037447326.1 and WP_037447640.1 and WP_037453714.1 and WP_037460314.1